Organism: Digitaria exilis
Source: MapMan bin assignment (PLAZA 5.0)

Genes assigned to this bin (4):
Dexi9A01G0012280, Dexi9A01G0045570, Dexi9B01G0044870, PURA

MapMan bin: Nucleotide metabolism > purines > ribonucleotide (RN) anabolism > adenylosuccinate synthase
Identifier: 6.1.1.10
Parent bin: Nucleotide metabolism > purines > ribonucleotide (RN) anabolism
